AMP biosynthesis via salvage pathway in Hepatoplasma crinochetorum (SeqCode)

Class: Purine metabolism. Proteins placed by automatic annotation (unreviewed entries).

Sub-pathway: AMP from ADP
Step 1 of 1: adenylate kinase (EC 2.7.4.3). Genes: adk (HEPPS_00770, A0A0G7ZMR6)
  AMP + ATP = 2 ADP [RHEA:12973]
